L-alanine degradation via transaminase pathway in Antrostomus carolinensis

Class: Amino-acid degradation. Proteins placed by automatic annotation (unreviewed entries).

Sub-pathway: pyruvate from L-alanine
Step 1 of 1: alanine transaminase (EC 2.6.1.2). Genes: N321_06716 (A0A094MU53)
  L-alanine + 2-oxoglutarate = pyruvate + L-glutamate [RHEA:19453]
